Pathway: Alanine, aspartate and glutamate metabolism - Levilactobacillus zymae
KEGG pathway lzy00250
Organism: Levilactobacillus zymae (Prokaryotes > Bacteria > Bacilli > Levilactobacillus)
Genes are placed on KEGG's reference pathway by orthology. The organism may not use every step.
Class: Metabolism > Amino acid metabolism

## Reactions
* Succinate semialdehyde => Succinate. Succinate semialdehyde + NAD+ + H2O <=> Succinate + NADH + H+ (R00713, EC 1.2.1.16). Catalysed by succinate-semialdehyde dehydrogenase / glutarate-semialdehyde dehydrogenase: LZ3411_0298, LZ3411_1766.
* Succinate semialdehyde => Succinate. Succinate semialdehyde + NADP+ + H2O <=> Succinate + NADPH + H+ (R00714, EC 1.2.1.16, 1.2.1.79). Catalysed by succinate-semialdehyde dehydrogenase / glutarate-semialdehyde dehydrogenase: LZ3411_0298, LZ3411_1766.
* L-Glutamate => L-Glutamine. ATP + L-Glutamate + Ammonia <=> ADP + Orthophosphate + L-Glutamine (R00253, EC 6.3.1.2). Catalysed by glutamine synthetase: LZ3411_1430.
* L-Glutamine => Ammonia + L-Glutamate. L-Glutamine + H2O <=> L-Glutamate + Ammonia (R00256, EC 6.3.5.5). Catalysed by carbamoyl-phosphate synthase large subunit: LZ3411_0520, LZ3411_1298; carbamoyl-phosphate synthase small subunit: LZ3411_0519, LZ3411_1299.
* L-Glutamine => Carbamoyl phosphate. 2 ATP + L-Glutamine + HCO3- + H2O <=> 2 ADP + Orthophosphate + L-Glutamate + Carbamoyl phosphate (R00575, EC 6.3.5.5). Catalysed by carbamoyl-phosphate synthase large subunit: LZ3411_0520, LZ3411_1298; carbamoyl-phosphate synthase small subunit: LZ3411_0519, LZ3411_1299.
* L-Glutamine => D-Glucosamine 6-phosphate. L-Glutamine + D-Fructose 6-phosphate <=> L-Glutamate + D-Glucosamine 6-phosphate (R00768, EC 2.6.1.16). Catalysed by glutamine---fructose-6-phosphate transaminase (isomerizing): LZ3411_0735.
* L-Aspartate => L-Asparagine. ATP + L-Aspartate + Ammonia <=> AMP + Diphosphate + L-Asparagine (R00483, EC 6.3.1.1). Catalysed by aspartate--ammonia ligase: LZ3411_2499.
* L-Asparagine => L-Aspartate. L-Asparagine + H2O <=> L-Aspartate + Ammonia (R00485, EC 3.5.1.1). Catalysed by L-asparaginase: LZ3411_1846.
* L-Aspartate <=> D-Aspartate (R00491, EC 5.1.1.13). Catalysed by aspartate racemase: LZ3411_0912.
* L-Aspartate <=> L-Asparagine. ATP + L-Aspartate + L-Glutamine + H2O <=> AMP + Diphosphate + L-Asparagine + L-Glutamate (R00578, EC 6.3.5.4). Catalysed by asparagine synthase (glutamine-hydrolysing): LZ3411_0910, LZ3411_1872.
* L-Aspartate => N6-(1,2-Dicarboxyethyl)-AMP. GTP + IMP + L-Aspartate <=> GDP + Orthophosphate + N6-(1,2-Dicarboxyethyl)-AMP (R01135, EC 6.3.4.4). Catalysed by adenylosuccinate synthase: LZ3411_2137.
* N6-(1,2-Dicarboxyethyl)-AMP => Fumarate. N6-(1,2-Dicarboxyethyl)-AMP <=> Fumarate + AMP (R01083, EC 4.3.2.2). Catalysed by adenylosuccinate lyase: LZ3411_2136.
* L-Aspartate => N-Carbamoyl-L-aspartate. Carbamoyl phosphate + L-Aspartate <=> Orthophosphate + N-Carbamoyl-L-aspartate (R01397, EC 2.1.3.2). Catalysed by aspartate carbamoyltransferase catalytic subunit: LZ3411_0517.
* L-Aspartate => N-(L-Arginino)succinate. ATP + L-Citrulline + L-Aspartate <=> AMP + Diphosphate + N-(L-Arginino)succinate (R01954, EC 6.3.4.5). Catalysed by argininosuccinate synthase: LZ3411_1029.
* N-(L-Arginino)succinate => Fumarate. N-(L-Arginino)succinate <=> Fumarate + L-Arginine (R01086, EC 4.3.2.1). Catalysed by argininosuccinate lyase: LZ3411_1030.
